A KEGG organism pathway
Organism: Streptococcus pneumoniae INV200 (serotype 14) (Prokaryotes > Bacteria > Bacilli > Streptococcus)
Projected from a reference pathway through KEGG orthologs, so not all of it need apply to this organism.

[Genes]
- eno (SPNINV200_10800): enolase [K01689; EC 4.2.1.11]
- pnpA (SPNINV200_05200): polyribonucleotide nucleotidyltransferase [K00962; EC 2.7.7.8]
- rnr (SPNINV200_08950): putative exoribonuclease R [K12573; EC 3.1.13.1]
- SPNINV200_14190: DEAD box helicase family protein [K05592; EC 5.6.2.7]
- SPNINV200_15620: putative phosphohydrolase [K18682; EC 3.1.-.-]
- SPNINV200_01210: metallo-beta-lactamase superfamily protein [K12574; EC 3.1.-.-]
- SPNINV200_05400: metallo-beta-lactamase superfamily protein [K12574; EC 3.1.-.-]
- pfk (SPNINV200_08200): 6-phosphofructokinase [K00850; EC 2.7.1.11]
- dnaK (SPNINV200_04560): chaperone protein DnaK (heat shock protein 70) [K04043]
- groEL (SPNINV200_17280): 60 kDa chaperonin [K04077; EC 5.6.1.7]

This pathway is RNA degradation - Streptococcus pneumoniae INV200 (serotype 14).
KEGG pathway snv03018
Class: Genetic Information Processing > Folding, sorting and degradation
